Organism: Panicum hallii
Source: MapMan bin assignment (PLAZA 5.0)

Biosynthesis (9):
Pahal.2G342900, Pahal.2G490400, Pahal.3G012400, Pahal.3G236700, Pahal.5G470500, Pahal.7G258200, Pahal.8G013400, Pahal.9G131000, Pahal.9G479000

Modification and degradation (36):
Pahal.8G064700, Pahal.3G313600, Pahal.1G423400, Pahal.6G222600, Pahal.5G397900, Pahal.2G471100, Pahal.6G067900, Pahal.5G428900, Pahal.5G129800, Pahal.5G390700, Pahal.5G476300, Pahal.2G498000, Pahal.2G480400, Pahal.1G131400, Pahal.7G246400, Pahal.9G589500, Pahal.5G476400, Pahal.2G442500, Pahal.9G496700, Pahal.2G273800, Pahal.5G163500, Pahal.3G462600, Pahal.7G156200, Pahal.9G257100, Pahal.7G310000,
Pahal.3G208900, Pahal.5G233000, Pahal.2G135600, Pahal.5G069500, Pahal.9G437500, Pahal.8G262600, Pahal.5G300100, Pahal.1G423300, Pahal.4G295500, Pahal.5G390600, Pahal.7G176600

MapMan bin: Cell wall organisation > pectin > homogalacturonan
Identifier: 21.3.1
Parent bin: Cell wall organisation > pectin
Child terms with annotated genes: Cell wall organisation > pectin > homogalacturonan > biosynthesis (9); Cell wall organisation > pectin > homogalacturonan > modification and degradation (36)
